Cationic antimicrobial peptide (CAMP) resistance - Clostridium ljungdahlii
KEGG pathway clj01503
Organism: Clostridium ljungdahlii (Prokaryotes > Bacteria > Clostridia > Clostridium)
The steps and any description are KEGG's general ones. This genome's genes are matched to them by orthology.
Class: Human Diseases > Drug resistance: antimicrobial

[Genes]
  CLJU_c01880: putative N-acetylmuramoyl-L-alanine amidase [K01448; EC 3.5.1.28]
  CLJU_c39200: N-acetylmuramoyl-L-alanine amidase [K01448; EC 3.5.1.28]
  CLJU_c17000: predicted cell wall binding protein [K01448; EC 3.5.1.28]
  CLJU_c31080: putative cell wall hydrolase/autolysin [K01448; EC 3.5.1.28]
  CLJU_c40690: N-acetylmuramoyl-L-alanine amidase [K01448; EC 3.5.1.28]
  CLJU_c05110: predicted cell wall binding protein [K01448; EC 3.5.1.28]
  CLJU_c05120: predicted cell wall binding protein [K01448; EC 3.5.1.28]
  CLJU_c41740: predicted serine protease [K04771; EC 3.4.21.107]
  CLJU_c08430: predicted serine protease [K04771; EC 3.4.21.107]
  CLJU_c22260: predicted transporter protein [K03585]
  CLJU_c05950: hypothetical protein [K03585]
